D-serine degradation

Organism: Humulus lupulus
Source: HopCyc enzyme list, placed on PMN pathways by enzyme name (computationally predicted pathway/genome database)

Reactions in order:
1. D-serine => 2-aminoprop-2-enoate + H2O (RXN-15581)
   enzyme: D-serine ammonia-lyase (pyruvate-forming), encoded by 001154F.G39, 001767F.G16, 001767F.G18
2. 2-aminoprop-2-enoate => 2-iminopropanoate (RXN-15124; spontaneous)
3. 2-iminopropanoate + H2O => pyruvate + ammonium (EC 3.5.99.10; RXN-15127; spontaneous)
   enzyme: 2-iminopropanoate deaminase, encoded by 001514F.G19

Genes (4): 001154F.G39, 001767F.G16, 001767F.G18, 001514F.G19

Identifier: PWY0-1535
Pathway class: D-Amino Acid Degradation
Part of: D-serine metabolism
Linked pathways: D-serine -> serine racemization
Evidence in the reference record: experimental
